Tricarboxylic acid cycle in Lodderomyces parapsilosis CDC317

Class: Carbohydrate metabolism. Proteins placed by automatic annotation (unreviewed entries).

Sub-pathway: succinate from succinyl-CoA (ligase route)
Step 1 of 1: succinate--CoA ligase (ADP-forming) (EC 6.2.1.5). Genes: LSC1 (CPAR2_109420, G8B5X5), CPAR2_204740 (G8BG47)
  succinate + ATP + CoA = succinyl-CoA + ADP + phosphate [RHEA:17661]

Sub-pathway: fumarate from succinate (eukaryal route)
Step 1 of 1: succinate dehydrogenase (EC 1.3.5.1). Genes: CPAR2_107850 (G8B8G5), CPAR2_204580 (G8BG31), CPAR2_501180 (G8BHG8)
  a quinone + succinate = fumarate + a quinol [RHEA:40523]
